A KEGG organism pathway
Organism: Cellulomonas shaoxiangyii (Prokaryotes > Bacteria > Actinomycetota > Cellulomonas)
Projected from a reference pathway through KEGG orthologs, so not all of it need apply to this organism.

[Interactions and regulation (reference wiring, genes placed by orthology)]
- E5225_12470 [iscS]/E5225_07335 [iscS] activates E5225_04665 [TST].
- E5225_12470 [iscS]/E5225_07335 [iscS] activates E5225_07330 [tusA].
- E5225_09400 [moaD] binds E5225_09375 [moeZR].
- E5225_09400 [moaD] activates E5225_09405 [MOCS2B].
- E5225_12470 [iscS]/E5225_07335 [iscS] activates E5225_09375 [moeZR].

[Genes]
- E5225_12470: cysteine desulfurase [K04487; EC 2.8.1.7]
- E5225_07335: aminotransferase class V-fold PLP-dependent enzyme [K04487; EC 2.8.1.7]
- E5225_04665: sulfurtransferase [K01011; EC 2.8.1.1, 2.8.1.2]
- E5225_07330: sulfurtransferase TusA family protein [K04085; EC 2.8.1.-]
- mnmA (E5225_12465): tRNA 2-thiouridine(34) synthase MnmA [K00566; EC 2.8.1.13]
- E5225_09405: molybdenum cofactor biosynthesis protein MoaE [K03635; EC 2.8.1.12]
- moaA (E5225_09395): GTP 3',8-cyclase MoaA [K03639; EC 4.1.99.22]
- E5225_09400: MoaD/ThiS family protein [K03636]
- E5225_09375: adenylyltransferase/sulfurtransferase MoeZ [K21147; EC 2.7.7.80, 2.7.7.-, 2.8.1.11, 2.8.1.-]
- moaC (E5225_09385): cyclic pyranopterin monophosphate synthase MoaC [K03637; EC 4.6.1.17]

This pathway is Sulfur relay system - Cellulomonas shaoxiangyii.
KEGG pathway celz04122
Class: Genetic Information Processing > Folding, sorting and degradation
